Organism: Vreelandella andesensis. Proteins placed by automatic annotation (unreviewed entries).

Member: cytochrome-c oxidase (EC 7.1.1.9). Genes: ccoN (ELY33_16105, A0A3S0Y010), ctaD (ELY33_13800, A0A433KHP9), ctaD (ELY33_00685, A0A433KYK0)
  4 Fe(II)-[cytochrome c] + O2 + 8 H(+)(in) = 4 Fe(III)-[cytochrome c] + 2 H2O + 4 H(+)(out) [RHEA:11436]
Other members. Genes: ccoP (ELY33_16090, A0A433KEF4)

Pathway: oxidative phosphorylation (energy metabolism) in Vreelandella andesensis.
